Organism: Halomarina oriensis. Proteins placed by automatic annotation (unreviewed entries).

Member: 2-phospho-L-lactate guanylyltransferase (EC 2.7.7.68). Genes: cofC (GQS65_06165, A0A6B0GQY7)
  (2S)-2-phospholactate + GTP + H(+) = (2S)-lactyl-2-diphospho-5'-guanosine + diphosphate [RHEA:63424]

Pathway: coenzyme F420 biosynthesis (cofactor biosynthesis) in Halomarina oriensis.
